Organism: Rattus norvegicus (translated from human by orthology)

Regulation collected from pathway and interaction resources:
- A0A0G2JSI8 regulates transcription of [this gene product] [HTRIdb; PMID 20610535]
- Foxp3 regulates transcription of [this gene product] [HTRIdb; PMID 20554955]

Target: Mrpl36
Identifier: B2RZ39
Protein name: Large ribosomal subunit protein bL36m